MapMan bin: Protein biosynthesis > organelle machinery > mitochondrial ribosome > large ribosomal subunit proteome > component mtRPL3
Species: Chenopodium quinoa
Database: MapMan bin assignment (PLAZA 5.0)
Identifier: 17.7.1.1.4
Parent bin: Protein biosynthesis > organelle machinery > mitochondrial ribosome > large ribosomal subunit proteome

Genes assigned to this bin (2):
- LOC110730080 (50S ribosomal protein L3-2, chloroplastic-like)
- LOC110732644 (50S ribosomal protein L3-2, chloroplastic-like)
